Phenylacetate degradation in Chryseobacterium defluvii

Class: Aromatic compound metabolism. Proteins placed by automatic annotation (unreviewed entries).

Member: phenylacetate--CoA ligase (EC 6.2.1.30). Genes: BCF58_2489 (A0A495S8W2)
  2-phenylacetate + ATP + CoA = phenylacetyl-CoA + AMP + diphosphate [RHEA:20956]
